Lipoprotein biosynthesis (N-acyl transfer) in Halomonas urumqiensis

Class: Protein modification. Proteins placed by automatic annotation (unreviewed entries).

Member: apolipoprotein N-acyltransferase (EC 2.3.1.269). Genes: lnt (C1H70_10715, A0A2N7UHP3)
  N-terminal S-1,2-diacyl-sn-glyceryl-L-cysteinyl-[lipoprotein] + a glycerophospholipid = N-acyl-S-1,2-diacyl-sn-glyceryl-L-cysteinyl-[lipoprotein] + a 2-acyl-sn-glycero-3-phospholipid + H(+) [RHEA:48228]
